A KEGG organism pathway
Organism: Mycobacterium basiliense (Prokaryotes > Bacteria > Actinomycetota > Mycobacterium)
Genes are placed on KEGG's reference pathway by orthology. The organism may not use every step.

Reaction sequence 1:
(1) Acetyl-CoA + Oxaloacetate <=> Citrate. Citrate + CoA <=> Acetyl-CoA + H2O + Oxaloacetate (R00351, EC 2.3.3.1, 2.3.3.5). Catalysed by citrate synthase: gltA2 (MB901379_04045), citA (MB901379_04050), prpC2 (MB901379_01275).
(2) Citrate <=> cis-Aconitate. Citrate <=> cis-Aconitate + H2O (R01325, EC 4.2.1.3). Catalysed by aconitate hydratase: acnA (MB901379_02110).
(3) cis-Aconitate <=> Isocitrate. Isocitrate <=> cis-Aconitate + H2O (R01900, EC 4.2.1.3). Catalysed by aconitate hydratase: acnA.
(4) Isocitrate => Glyoxylate. Isocitrate <=> Succinate + Glyoxylate (R00479, EC 4.1.3.1). Catalysed by isocitrate/methylisocitrate lyase: icl (MB901379_00676), aceA (MB901379_02605).
(5) Acetyl-CoA + Glyoxylate <=> (S)-Malate. (S)-Malate + CoA <=> Acetyl-CoA + H2O + Glyoxylate (R00472, EC 2.3.3.9). Catalysed by malate synthase: glcB (MB901379_02510).
(6) (S)-Malate <=> Oxaloacetate. (S)-Malate + NAD+ <=> Oxaloacetate + NADH + H+ (R00342, EC 1.1.1.37). Catalysed by malate dehydrogenase: mdh_2 (MB901379_03661).

Reaction sequence 2:
(1) Propanoyl-CoA => (S)-Methylmalonyl-CoA. ATP + Propanoyl-CoA + HCO3- <=> ADP + Orthophosphate + (S)-Methylmalonyl-CoA (R01859, EC 6.4.1.3). Catalysed by propionyl-CoA carboxylase alpha subunit: accA1_3 (MB901379_03971); acetyl-CoA/propionyl-CoA/long-chain acyl-CoA carboxylase, biotin carboxylase, biotin carboxyl carrier protein: accC (MB901379_01146); acetyl-CoA/propionyl-CoA carboxylase carboxyl transferase subunit: accD5_2 (MB901379_03012).
(2) (S)-Methylmalonyl-CoA => (R)-Methylmalonyl-CoA. (R)-Methylmalonyl-CoA <=> (S)-Methylmalonyl-CoA (R02765, EC 5.1.99.1). Catalysed by methylmalonyl-CoA/ethylmalonyl-CoA epimerase: MB901379_03540.
(3) (R)-Methylmalonyl-CoA <=> Succinyl-CoA (R00833, EC 5.4.99.2). Catalysed by methylmalonyl-CoA mutase: mutA (MB901379_02140), mutB (MB901379_02141); methylmalonyl-CoA mutase, N-terminal domain: scpA_3 (MB901379_04207); methylmalonyl-CoA mutase, C-terminal domain: scpA_2 (MB901379_04206).

Further reactions:
Acetyl-CoA => Acetoacetyl-CoA. 2 Acetyl-CoA <=> CoA + Acetoacetyl-CoA (R00238, EC 2.3.1.16, 2.3.1.9). Catalysed by acetyl-CoA C-acetyltransferase: MB901379_03983, MB901379_04021, fadA_4 (MB901379_04082), MB901379_04402, fadA_7 (MB901379_04424), fadA_8 (MB901379_04436), fadI (MB901379_00413), MB901379_02539, thlA_2 (MB901379_03513), MB901379_03539, fadA_3 (MB901379_03850).
(2S)-Ethylmalonyl-CoA <=> (2R)-Ethylmalonyl-CoA (R09979, EC 5.1.99.1). Catalysed by methylmalonyl-CoA/ethylmalonyl-CoA epimerase: MB901379_03540.
2-Phosphoglycolate => Glycolate. 2-Phosphoglycolate + H2O <=> Glycolate + Orthophosphate (R01334, EC 3.1.3.18). Catalysed by phosphoglycolate phosphatase: MB901379_02995.
Glycolate + Oxygen <=> Glyoxylate + Hydrogen peroxide (R00475, EC 1.1.3.15). Catalysed by glycolate dehydrogenase FAD-linked subunit: MB901379_03055, MB901379_03645.
Hydrogen peroxide => Oxygen. 2 Hydrogen peroxide <=> Oxygen + 2 H2O (R00009, EC 1.11.1.6). Catalysed by catalase: katA (MB901379_04628), katE (MB901379_00256).
Glycine => L-Serine. 5,10-Methylenetetrahydrofolate + Glycine + H2O <=> Tetrahydrofolate + L-Serine (R00945, EC 2.1.2.1). Catalysed by glycine hydroxymethyltransferase: glyA2 (MB901379_00139), glyA1 (MB901379_03831).
Glycine => Ammonia. Glycine + Tetrahydrofolate + NAD+ <=> 5,10-Methylenetetrahydrofolate + Ammonia + CO2 + NADH + H+ (R01221, EC 1.4.1.27). Catalysed by glycine cleavage system P protein (glycine dehydrogenase): gcvP_1 (MB901379_00142), gcvP_2 (MB901379_02505); dihydrolipoyl dehydrogenase: lpdC (MB901379_00671); glycine cleavage system T protein (aminomethyltransferase): gcvT_1 (MB901379_00141), gcvT_2 (MB901379_02964); glycine cleavage system H protein: gcvH_1 (MB901379_00140), gcvH_2 (MB901379_02500).
Oxalyl-CoA => Formyl-CoA. Oxalyl-CoA <=> Formyl-CoA + CO2 (R01908, EC 4.1.1.8). Catalysed by oxalyl-CoA decarboxylase: oxc (MB901379_00237).
2-Oxoglutarate + Glyoxylate => 2-Hydroxy-3-oxoadipate. 2-Hydroxy-3-oxoadipate + CO2 <=> 2-Oxoglutarate + Glyoxylate (R00474, EC 2.2.1.5). Catalysed by multifunctional 2-oxoglutarate metabolism enzyme: kgd (MB901379_03656).
Glycolate => Glyoxylate. Glycolate + Acceptor <=> Glyoxylate + Reduced acceptor (R00476, EC 1.1.99.14). Catalysed by glycolate dehydrogenase FAD-linked subunit: MB901379_03055, MB901379_03645.
L-Glutamate => L-Glutamine. ATP + L-Glutamate + Ammonia <=> ADP + Orthophosphate + L-Glutamine (R00253, EC 6.3.1.2). Catalysed by glutamine synthetase: glnA_1 (MB901379_01665), glnA_2 (MB901379_02559), glnA1 (MB901379_02979), glnA2 (MB901379_02983), glnA_3 (MB901379_03162).
D-Glycerate => 2-Phospho-D-glycerate. D-Glycerate + ATP <=> 2-Phospho-D-glycerate + ADP (R08572, EC 2.7.1.165). Catalysed by glycerate 2-kinase: garK (MB901379_02956), glxK (MB901379_03508).
Acetate => Acetyl-CoA. ATP + Acetate + CoA <=> AMP + Diphosphate + Acetyl-CoA (R00235, EC 6.2.1.1). Catalysed by acetyl-CoA synthetase: acsA (MB901379_04560).
N-Formylderivatives => Formate. 10-Formyltetrahydrofolate + H2O <=> Formate + Tetrahydrofolate (R00944, EC 3.5.1.10). Catalysed by formyltetrahydrofolate deformylase: purU (MB901379_01566).

The pathway described above: Glyoxylate and dicarboxylate metabolism - Mycobacterium basiliense
KEGG pathway mbai00630
Class: Metabolism > Carbohydrate metabolism

Modules complete in this genome:
Glyoxylate cycle (M00012)
Propanoyl-CoA metabolism, propanoyl-CoA => succinyl-CoA (M00741)
Glycine cleavage system (M00621)
